Pathway: Quorum sensing - Fretibacter rubidus
KEGG pathway frb02024
Organism: Fretibacter rubidus (Prokaryotes > Bacteria > Alphaproteobacteria > Fretibacter)
Genes are placed on KEGG's reference pathway by orthology. The organism may not use every step.
Only part of this genome's gene assignments is listed here.
Class: Cellular Processes > Cellular community - prokaryotes

Quorum sensing (QS) is a regulatory system that allows bacteria to share information about cell density and adjust gene expression accordingly. All QS bacteria produce and release chemical signal molecules called autoinducers (AIs) that increase in concentration as a function of cell density. The most commonly studied AIs belong to one of the following three categories: acylated homoserine lactones, also referred to as AI-1, used by Gram-negative bacteria; peptide signals, used by Gram-positive bacteria; and AI-2, used by both Gram-negative and Gram-positive bacteria. QS can be divided into at least 4 steps: production of AIs by the bacterial cell; release of AIs, either actively or passively, into the surrounding environment; recognition of AIs by specific receptors; and leading to changes in gene regulation once they exceed a threshold concentration. The processes controlled by QS include virulence, competence, conjugation, antibiotic production, motility, sporulation, and biofilm formation.

Genes
- trpE (AB6B37_06095): anthranilate synthase component I [K01657; EC 4.1.3.27]
- AB6B37_06090: aminodeoxychorismate/anthranilate synthase component II [K01658; EC 4.1.3.27]
- AB6B37_11325: class I adenylate-forming enzyme family protein [K01897; EC 6.2.1.3]
- secA (AB6B37_12605): preprotein translocase subunit SecA [K03070; EC 7.4.2.8]
- secB (AB6B37_14600): preprotein translocase subunit SecB [K03071]
- secE (AB6B37_04255): preprotein translocase subunit SecE [K03073]
- secG (AB6B37_06110): preprotein translocase subunit SecG [K03075]
- secY (AB6B37_03220): preprotein translocase subunit SecY [K03076]
- ffh (AB6B37_00410): signal recognition particle subunit SRP54 [K03106; EC 3.6.5.4]
- ftsY (AB6B37_13650): fused signal recognition particle receptor [K03110]
- yajC (AB6B37_09300): preprotein translocase subunit YajC [K03210]
- yidC (AB6B37_00885): YidC/Oxa1 family membrane protein insertase [K03217]
- hfq (AB6B37_04890): host factor-I protein [K03666]
- trbL (AB6B37_02435): type IV secretion system protein TrbL [K07344]
- trbL (AB6B37_02805): type IV secretion system protein TrbL [K07344]
- AB6B37_14935: autoinducer binding domain-containing protein [K20252]
- AB6B37_00775: hypothetical protein [K20326]
- trbB (AB6B37_02410): type IV secretion system protein TrbB [K20527; EC 7.4.2.8]
- trbB (AB6B37_02830): type IV secretion system protein TrbB [K20527; EC 7.4.2.8]
- AB6B37_02820: VirB3 family type IV secretion system protein [K20529]
- trbE (AB6B37_02425): type IV secretion system protein TrbE [K20530; EC 7.4.2.8]
- trbE (AB6B37_02815): type IV secretion system protein TrbE [K20530; EC 7.4.2.8]
- trbG (AB6B37_02445): type IV secretion system protein TrbG [K20532]
- trbG (AB6B37_02795): type IV secretion system protein TrbG [K20532]
